Galactose metabolism in Geobacillus stearothermophilus ATCC 7953
Subsystem of AGORA2 Geobacillus stearothermophilus ATCC 7953, a genome-scale metabolic model of Geobacillus stearothermophilus ATCC 7953, version 2.01. It holds 6 reactions and 7 genes.
Reactions are grouped by the subsystem they have in other AGORA2 strains.

- 2-Dehydro-3-deoxy-D-galactonate 6-phosphate <-> Glyceraldehyde 3-phosphate + Pyruvate in the cytoplasm. 2-dehydro-3-deoxy-6-phosphogalactonate aldolase (EC 4.1.2.21), encoded by g.241233.CDS.258. MetaNetX MNXR55208.
- ATP + D-Galactose -> ADP + D-galactopyranose 1-phosphate + proton in the cytoplasm. Galactokinase (EC 2.7.1.6), encoded by g.241233.CDS.460. MetaNetX MNXR32659.
- D-galactopyranose 1-phosphate + proton + UTP <-> Diphosphate + UDP-D-galactose(2-) in the cytoplasm. Galactose-1-Phosphate Uridylyltransferase (EC 2.7.7.10, 2.7.7.64), encoded by g.241233.CDS.697. Rhea 14212; KEGG R00502; MetaNetX MNXR100014.
- UDPglucose <-> UDP-D-galactose(2-) in the cytoplasm. UDPglucose 4-Epimerase (EC 5.1.3.2), encoded by g.241233.CDS.441 or g.241233.CDS.619. KEGG R00291; MetaNetX MNXR105057.
- D-galactopyranose 1-phosphate + UDPglucose <-> D-Glucose 1-phosphate + UDP-D-galactose(2-) in the cytoplasm. UDPglucose-Hexose-1-Phosphate Uridylyltransferase (EC 2.7.7.12), no gene assigned. KEGG R00955; MetaNetX MNXR105090.
- D-Glucose 1-phosphate + proton + UTP <-> Diphosphate + UDPglucose in the cytoplasm. UTP-Glucose-1-Phosphate Uridylyltransferase (EC 2.7.7.9), encoded by g.241233.CDS.894 or g.241233.CDS.99. MetaNetX MNXR69105.